Organism: Sus scrofa. Proteins placed by automatic annotation (unreviewed entries).

Sub-pathway: D-glyceraldehyde 3-phosphate and acetaldehyde from 2-deoxy-alpha-D-ribose 1-phosphate
Step 2 of 2: deoxyribose-phosphate aldolase (EC 4.1.2.4). Genes: DERA (F1SQY2)
  2-deoxy-D-ribose 5-phosphate = D-glyceraldehyde 3-phosphate + acetaldehyde [RHEA:12821]

Pathway: 2-deoxy-D-ribose 1-phosphate degradation (carbohydrate degradation) in Sus scrofa.
